# Lysine degradation - Methanobrevibacter smithii
KEGG pathway msi00310
Organism: Methanobrevibacter smithii (Prokaryotes > Archaea > Methanobacteriota > Methanobrevibacter)
Projected from a reference pathway through KEGG orthologs, so not all of it need apply to this organism.
Class: Metabolism > Amino acid metabolism

Reactions
* (S)-3-Hydroxybutanoyl-CoA <=> Acetoacetyl-CoA. (S)-3-Hydroxybutanoyl-CoA + NAD+ <=> Acetoacetyl-CoA + NADH + H+ (R01975, EC 1.1.1.35). Catalysed by 3-hydroxyacyl-CoA dehydrogenase: Msm_0965.
* Acetoacetyl-CoA => Acetyl-CoA. 2 Acetyl-CoA <=> CoA + Acetoacetyl-CoA (R00238, EC 2.3.1.9). Catalysed by acetyl-CoA C-acetyltransferase: Msm_1562.
* Enzyme N6-(dihydrolipoyl)lysine => Enzyme N6-(lipoyl)lysine. Enzyme N6-(dihydrolipoyl)lysine + NAD+ <=> Enzyme N6-(lipoyl)lysine + NADH + H+ (R07618, EC 1.8.1.4). Catalysed by dihydrolipoyl dehydrogenase: Msm_0637.
